A KEGG organism pathway
Organism: Teleopsis dalmanni (Malaysian stalk-eyed fly) (Eukaryotes > Animals > Insects > Diptera)
Derived from the reference map by orthology, which does not show that the pathway is active here.

Reaction sequence 1
Step 1: beta-D-Glucose 6-phosphate => D-Glucono-1,5-lactone 6-phosphate. beta-D-Glucose 6-phosphate + NADP+ <=> D-Glucono-1,5-lactone 6-phosphate + NADPH + H+ (R02736, EC 1.1.1.363, 1.1.1.49). Catalysed by glucose-6-phosphate 1-dehydrogenase: Zw (119667767), 119667857. Alternatively: beta-D-Glucose 6-phosphate + NAD+ <=> D-Glucono-1,5-lactone 6-phosphate + NADH + H+ (R10907, EC 1.1.1.363). Catalysed by glucose-6-phosphate 1-dehydrogenase: Zw, 119667857.
Step 2: D-Glucono-1,5-lactone 6-phosphate => 6-Phospho-D-gluconate. D-Glucono-1,5-lactone 6-phosphate + H2O <=> 6-Phospho-D-gluconate (R02035, EC 3.1.1.31). Catalysed by 6-phosphogluconolactonase: 119678459.
Step 3: 6-Phospho-D-gluconate => D-Ribulose 5-phosphate. 6-Phospho-D-gluconate + NADP+ <=> D-Ribulose 5-phosphate + CO2 + NADPH + H+ (R01528, EC 1.1.1.44). Catalysed by 6-phosphogluconate dehydrogenase: Pgd (119668557). Alternatively: 6-Phospho-D-gluconate + NAD+ <=> D-Ribulose 5-phosphate + CO2 + NADH + H+ (R10221, EC 1.1.1.343). Catalysed by 6-phosphogluconate dehydrogenase: Pgd.
Step 4: D-Ribulose 5-phosphate <=> D-Xylulose 5-phosphate (R01529, EC 5.1.3.1). Catalysed by ribulose-phosphate 3-epimerase: Rpe (119681980).
Step 5: From the product of step 3: D-Ribulose 5-phosphate <=> D-Ribose 5-phosphate. D-Ribose 5-phosphate <=> D-Ribulose 5-phosphate (R01056, EC 5.3.1.6). Catalysed by ribose 5-phosphate isomerase A: 119679023, 119679024.
Step 6: D-Ribose 5-phosphate + D-Xylulose 5-phosphate <=> Sedoheptulose 7-phosphate + D-Glyceraldehyde 3-phosphate. Sedoheptulose 7-phosphate + D-Glyceraldehyde 3-phosphate <=> D-Ribose 5-phosphate + D-Xylulose 5-phosphate (R01641, EC 2.2.1.1). Catalysed by transketolase: 119667128, 119683077, 119683460.
Step 7: Sedoheptulose 7-phosphate + D-Glyceraldehyde 3-phosphate <=> D-Erythrose 4-phosphate + D-Fructose 6-phosphate (R08575, EC 2.2.1.2). Catalysed by transaldolase: 119679371, 119679372.
Step 8: D-Erythrose 4-phosphate + D-Xylulose 5-phosphate <=> D-Fructose 6-phosphate + D-Glyceraldehyde 3-phosphate. D-Fructose 6-phosphate + D-Glyceraldehyde 3-phosphate <=> D-Erythrose 4-phosphate + D-Xylulose 5-phosphate (R01067, EC 2.2.1.1). Catalysed by transketolase: 119667128, 119683077, 119683460.
Step 9: D-Fructose 6-phosphate <=> alpha-D-Glucose 6-phosphate. alpha-D-Glucose 6-phosphate <=> D-Fructose 6-phosphate (R13199, EC 5.3.1.9). Catalysed by glucose-6-phosphate isomerase: Pgi (119684184).
Step 10: alpha-D-Glucose 6-phosphate <=> beta-D-Glucose 6-phosphate (R02739, EC 5.3.1.9). Catalysed by glucose-6-phosphate isomerase: Pgi.

Further reactions
- D-Fructose 6-phosphate => D-Fructose 1,6-bisphosphate. ATP + D-Fructose 6-phosphate <=> ADP + D-Fructose 1,6-bisphosphate (R00756, EC 2.7.1.11). Catalysed by 6-phosphofructokinase 1: 119684776, 119685716, 119686425.
- D-Fructose 1,6-bisphosphate <=> D-Glyceraldehyde 3-phosphate. D-Fructose 1,6-bisphosphate <=> Glycerone phosphate + D-Glyceraldehyde 3-phosphate (R01068, EC 4.1.2.13). Catalysed by fructose-bisphosphate aldolase, class I: 119678603, 119683255, 119688274, 119690281.
- D-Ribose 5-phosphate <=> 5-Phospho-alpha-D-ribose 1-diphosphate. ATP + D-Ribose 5-phosphate <=> AMP + 5-Phospho-alpha-D-ribose 1-diphosphate (R01049, EC 2.7.6.1). Catalysed by ribose-phosphate pyrophosphokinase: Prps (119669086).
- D-Fructose 1,6-bisphosphate => D-Fructose 6-phosphate. D-Fructose 1,6-bisphosphate + H2O <=> D-Fructose 6-phosphate + Orthophosphate (R00762, EC 3.1.3.11). Catalysed by fructose-1,6-bisphosphatase I: fbp (119688112).
- alpha-D-Glucose 6-phosphate <=> beta-D-Fructose 6-phosphate (R02740, EC 5.3.1.9). Catalysed by glucose-6-phosphate isomerase: Pgi.
- D-Glycerate => 2-Phospho-D-glycerate. D-Glycerate + ATP <=> 2-Phospho-D-glycerate + ADP (R08572, EC 2.7.1.165). Catalysed by glycerate 2-kinase: 119689553.
- D-Glucose => D-Glucono-1,5-lactone. D-Glucose + Quinone <=> D-Glucono-1,5-lactone + Hydroquinone (R00305, EC 1.1.5.9). Catalysed by glucose 1-dehydrogenase (FAD, quinone): Gld (119682732), 119685130, 119685170.
- D-Ribose <=> D-Ribose 5-phosphate. ATP + D-Ribose <=> ADP + D-Ribose 5-phosphate (R01051, EC 2.7.1.15). Catalysed by ribokinase: 119662570, 119668287, 119668664, 119669013, 119669017, 119669388, 119682859, 119682860, 119689262.
- alpha-D-Ribose 1-phosphate <=> D-Ribose 5-phosphate (R01057, EC 5.4.2.2). Catalysed by phosphoglucomutase: 119664300, Pgm1 (119672101), Pgm2a (119680628).
- 2-Deoxy-D-ribose 5-phosphate <=> D-Glyceraldehyde 3-phosphate. 2-Deoxy-D-ribose 5-phosphate <=> D-Glyceraldehyde 3-phosphate + Acetaldehyde (R01066, EC 4.1.2.4). Catalysed by deoxyribose-phosphate aldolase: Dera (119685500).
- Deoxyribose <=> 2-Deoxy-D-ribose 5-phosphate. 2-Deoxy-D-ribose 5-phosphate + ADP <=> Deoxyribose + ATP (R02750, EC 2.7.1.15). Catalysed by ribokinase: 119662570, 119668287, 119668664, 119669013, 119669017, 119669388, 119682859, 119682860, 119689262.

This pathway is Pentose phosphate pathway - Teleopsis dalmanni (Malaysian stalk-eyed fly).
KEGG pathway tda00030
Class: Metabolism > Carbohydrate metabolism

Modules complete in this genome
- Pentose phosphate pathway (Pentose phosphate cycle) (M00004)
- PRPP biosynthesis, ribose-5P => PRPP (M00005)
- Pentose phosphate pathway, oxidative phase, glucose-6P => ribulose-5P (M00006)
- Pentose phosphate pathway, non-oxidative phase, fructose-6P => ribose-5P (M00007)
